Organism: Methylomonas denitrificans. Proteins placed by automatic annotation (unreviewed entries).

Member: thymidylate synthase (EC 2.1.1.45). Genes: thyA (JT25_008720, A0A126T3C2)
  dUMP + (6R)-5,10-methylene-5,6,7,8-tetrahydrofolate = 7,8-dihydrofolate + dTMP [RHEA:12104]

Pathway: dTTP biosynthesis (pyrimidine metabolism) in Methylomonas denitrificans.
